D-alanine biosynthesis in Akkermansia muciniphila ATCC BAA-835

Class: Amino-acid biosynthesis. Proteins placed by automatic annotation (unreviewed entries).

Sub-pathway: D-alanine from L-alanine
Step 1 of 1: alanine racemase (EC 5.1.1.1). Genes: Amuc_1850 (B2UN53), Amuc_2011 (B2UP50)
  L-alanine = D-alanine [RHEA:20249]
